EMBL GEMs Lacinutrix himadriensis E4 9a: Exchange and demand reactions
Organism: Lacinutrix himadriensis E4 9a
132 reactions.

Boundary reactions, extracellular space, both ways: (S)-Propane-1,2-diol; D-Glucose; H2O; H+; 2-Phosphoglycolate; 3,4-Dihydroxybenzoate; L-Leucine; 3'-AMP; 3-Methylbutanoic acid; 4-Aminobenzoate; 4-Hydroxybenzoate; L-Alanine; Chloride; 6-Phospho-D-gluconate; 4-Aminobutanoate; Acetaldehyde; Acetate; N-Acetylmuramate; Phosphate; Adenosine; Ammonium; L-Malate; L-Asparagine; D-Alanine; L-Glutamine; Glycine; Allantoin; N-Acetyl-D-glucosamine(anhydrous)N-Acetylmuramic acid; D Arabinose; Fe3+; L-Lysine; L-Aspartate; Arsenite; Arsenate; Potassium; Methanol; Butanol; Butyrate (n-C4:0); Benzoate; Calcium; Choline sulfate; Citrate; Magnesium; Mn2+; Co2+; Zinc; Formate; Oxalate; CO2; Cu2+; O2; L-Glutamate; Cytidine; Diacetyl; Deoxyadenosine; Deoxycytidine; Dimethyl sulfide; Dimethyl sulfoxide; Deoxyribose; D-Serine; Deoxyuridine; D-Galacturonate; Ethanolamine; Ethanol; H2; Fe2+; Enterochelin; Fe-enterobactin; L-Fucose; D-Glucose 1-phosphate; Glycerophosphoglycerol; Alpha-D-Galactose 1-phosphate; D-Galactose; Galactitol; Reduced glutathione; D-Gluconate; D-Glucuronate; D-Glyceraldehyde; Glycine betaine; Glycolate; Glycogen; Glycerol; Oxidized glutathione; Hydrogen peroxide; Guanine; Carbonic acid; Hydrogen sulfide; 4-Hydroxyphenylacetate; Hypoxanthine; Hexanoate (n-C6:0); Taurine; Isobutyrate; L-Isoleucine; KDO(2)-lipid IV(A); L-alanine-L-glutamate; KDO(2)-lipid (A); L-Lactate; Maltoheptaose; D-Mannose 6-phosphate; Melibiose; Undecaprenyl diphosphate; NMN; Nitrite; Nitrate; Uridine; Undecaprenyl diphosphate galactose-rhamnose-mannose-abequose-acetyl; (R)-Pantothenate; Propionate (n-C3:0); 1-Propanol; L-Prolinylglycine; Putrescine; Pyridoxine; Pyruvate; Sulfate; Urate; L-Valine; Ribitol; Urea; D-Ribose; Salmochelin-S2-Fe-III; Salmochelin-SX; Sulfite; Sulfur; Thiamin; Thymidine; Toluene; Undecaprenyl phosphate; Uracil.

Boundary reactions, cytosol, leaves the system: 5'-deoxyribose; Heme O; Lipoate (protein bound); Siroheme.